MapMan bin: Redox homeostasis > thiol-based redox regulation > thioredoxin activities > X-type thioredoxin
Species: Capsicum annuum
Database: MapMan bin assignment (PLAZA 5.0)
Identifier: 10.4.3.4
Parent bin: Redox homeostasis > thiol-based redox regulation > thioredoxin activities

Genes assigned to this bin (1):
- CAN.G282.48
